Arginine and proline metabolism in Giesbergeria anulus ATCC 35958
Subsystem of EMBL GEMs Giesbergeria anulus ATCC 35958, a genome-scale metabolic model of Giesbergeria anulus ATCC 35958. It holds 24 reactions and 22 genes.
The model file names no subsystems; reactions are grouped by the subsystem or pathway that their identifiers have in BiGG, VMH, KEGG or MetaCyc, so a group may be only a fragment of its pathway.

- 4-Aminobutanoate + 2-Oxoglutarate -> L-Glutamate + Succinic semialdehyde in the cytosol. 4-aminobutyrate transaminase (EC 2.6.1.19), encoded by WP_091454887.1.
- Acetyl-CoA + L-Glutamate -> N-Acetyl-L-glutamate + CoA + H+ in the cytosol. N-acetylglutamate synthase (EC 2.3.1.1), encoded by WP_091455489.1 or WP_091459379.1.
- N-Acetyl-L-glutamate + ATP -> N-Acetyl-L-glutamyl 5-phosphate + ADP in the cytosol. Acetylglutamate kinase (EC 2.7.2.8), encoded by WP_091455306.1.
- N-Acetyl-L-glutamate 5-semialdehyde + NADP+ + Phosphate <-> N-Acetyl-L-glutamyl 5-phosphate + H+ + NADPH in the cytosol. N-acetyl-g-glutamyl-phosphate reductase (EC 1.2.1.38), encoded by WP_091459354.1.
- N2-Acetyl-L-ornithine + 2-Oxoglutarate <-> N-Acetyl-L-glutamate 5-semialdehyde + L-Glutamate in the cytosol. Acetylornithine transaminase (EC 2.6.1.11), encoded by WP_091454887.1.
- ATP + L-Glutamate -> ADP + L-Glutamate 5-phosphate in the cytosol. Glutamate 5-kinase (EC 2.7.2.11), encoded by WP_091459054.1.
- L-Glutamate 5-phosphate + H+ + NADPH -> L-Glutamate 5-semialdehyde + NADP+ + Phosphate in the cytosol. Glutamate-5-semialdehyde dehydrogenase (EC 1.2.1.41), encoded by WP_091456761.1.
- L-Glutamate 5-semialdehyde -> 1-Pyrroline-5-carboxylate + H+ + H2O in the cytosol. L-glutamate 5-semialdehyde dehydratase (spontaneous), spontaneous (no gene).
- 1-Pyrroline-5-carboxylate + 2 H2O + NAD+ -> L-Glutamate + H+ + NADH in the cytosol. 1-pyrroline-5-carboxylate dehydrogenase (EC 1.5.1.12), encoded by WP_091456006.1.
- 1-Pyrroline-5-carboxylate + 2 H+ + NADPH -> NADP+ + L-Proline in the cytosol. Pyrroline-5-carboxylate reductase (EC 1.5.1.2), encoded by WP_091457172.1.
- H2O + NAD+ + Succinic semialdehyde -> 2 H+ + NADH + Succinate in the cytosol. Succinate-semialdehyde dehydrogenase (NAD) (EC 1.2.1.24), encoded by WP_091451678.1.
- H2O + NADP+ + Succinic semialdehyde -> 2 H+ + NADPH + Succinate in the cytosol. Succinate-semialdehyde dehydrogenase (NADP) (EC 1.2.1.79), encoded by WP_091451678.1.
- N2-Acetyl-L-ornithine + H2O -> Acetate + Ornithine in the cytosol. Acetylornithine deacetylase (EC 3.5.1.16), no gene assigned.
- Carbamoyl phosphate + Ornithine <-> L-Citrulline + H+ + Phosphate in the cytosol. Ornithine carbamoyltransferase (EC 2.1.3.3), encoded by WP_091454150.1.
- L-Aspartate + ATP + L-Citrulline -> AMP + N(omega)-(L-Arginino)succinate + H+ + Diphosphate in the cytosol. Argininosuccinate synthase (EC 6.3.4.5), encoded by WP_091453318.1.
- N(omega)-(L-Arginino)succinate <-> L-Arginine + Fumarate in the cytosol. Argininosuccinate lyase (EC 4.3.2.1), encoded by WP_091453318.1 or WP_091453689.1.
- L-Arginine + H+ -> Agmatine + CO2 in the cytosol. Arginine decarboxylase (EC 4.1.1.19), encoded by WP_091454785.1.
- Agmatine + H2O -> Putrescine + Urea in the cytosol. Agmatinase (EC 3.5.3.11), no gene assigned.
- 2-Oxoglutarate + Putrescine -> 4-Aminobutanal + L-Glutamate in the cytosol. Putrescine Transaminase (EC 2.6.1.82), no gene assigned.
- S-Adenosylmethioninamine + Putrescine -> 5-Methylthioadenosine + H+ + Spermidine in the cytosol. Spermidine synthase (EC 2.5.1.16), encoded by WP_091453039.1 or WP_091456502.1.
- 5-Methylthioadenosine + H2O -> 5-Methylthio-D-ribose + Adenine in the cytosol. Methylthioadenosine nucleosidase (EC 3.2.2.9), encoded by WP_091456521.1.
- S-Adenosyl-L-methionine + H+ -> S-Adenosylmethioninamine + CO2 in the cytosol. Adenosylmethionine decarboxylase (EC 4.1.1.50), encoded by WP_091454434.1.
- H2O + L-Prolinylglycine -> Glycine + L-Proline in the cytosol. Aminopeptidase (pro-gly), encoded by WP_091452041.1 or WP_091458049.1.
- 2 ATP + L-Glutamine + H2O + Bicarbonate -> 2 ADP + Carbamoyl phosphate + L-Glutamate + 2 H+ + Phosphate in the cytosol. Carbamoyl-phosphate synthase (glutamine-hydrolysing) (EC 6.3.5.5), encoded by WP_091452429.1 or WP_091453162.1 or (WP_091452429.1 and WP_091453162.1).

Genes: WP_091454887.1, WP_091455306.1, WP_091455489.1, WP_091459379.1, WP_091454434.1, WP_091459354.1, WP_091452041.1, WP_091458049.1, WP_091454785.1, WP_091453318.1, WP_091453689.1, WP_091452429.1, WP_091453162.1, WP_091456761.1, WP_091459054.1, WP_091456521.1, WP_091454150.1, WP_091456006.1, WP_091457172.1, WP_091453039.1, WP_091456502.1, WP_091451678.1